Organism: Trinickia dinghuensis. Proteins placed by automatic annotation (unreviewed entries).

Sub-pathway: formate from formaldehyde (glutathione route)
Step 1 of 3: S-(hydroxymethyl)glutathione synthase (EC 4.4.1.22). Genes: gfa (DWV00_15735, A0A3D8JYA1)
  S-(hydroxymethyl)glutathione = glutathione + formaldehyde [RHEA:22488]

Pathway: formaldehyde degradation (one-carbon metabolism) in Trinickia dinghuensis.
